Organism: Chlamydomonas reinhardtii
Source: MapMan bin assignment (MapMan 3, JGI v5.5)

Genes assigned to this bin (1):
- CHLRE_03g173100v5 (uncharacterized protein)

MapMan bin: "misc > gluco-, galacto- and mannosidases > endoglucanase"
Identifier: 26.3.4
Parent bin: "misc > gluco-, galacto- and mannosidases"
